Amino acid metabolism > biosynthesis > glutamate family > histidine > histidinol-phosphate aminotransferase
Salvia bowleyana, MapMan bin assignment (PLAZA 5.0)

Identifier: 4.1.1.2.7
Parent bin: Amino acid metabolism > biosynthesis > glutamate family > histidine

Genes assigned to this bin (2):
- SalBow2G0558
- SalBow2G2825
